Carotenoid biosynthesis - Mycobacterium paraterrae
KEGG pathway mpaa00906
Organism: Mycobacterium paraterrae (Prokaryotes > Bacteria > Actinomycetota > Mycobacterium)
Genes are placed on KEGG's reference pathway by orthology. The organism may not use every step.
Class: Metabolism > Metabolism of terpenoids and polyketides

Lycopene biosynthesis, geranylgeranyl-PP => lycopene (module M00097, complete in this genome):
1) Geranylgeranyl diphosphate => Prephytoene diphosphate. 2 Geranylgeranyl diphosphate <=> Diphosphate + Prephytoene diphosphate (R02065, EC 2.5.1.32). Catalysed by 15-cis-phytoene synthase: MKK62_16790.
2) Prephytoene diphosphate => 15-cis-Phytoene. Prephytoene diphosphate <=> Diphosphate + 15-cis-Phytoene (R04218, EC 2.5.1.32). Catalysed by 15-cis-phytoene synthase: MKK62_16790.
3) 15-cis-Phytoene => 15,9'-dicis-Phytofluene. Reaction R09653. No gene is listed for this step.
4) 15,9'-dicis-Phytofluene => 9,15,9'-tricis-zeta-Carotene. Reaction R09654. No gene is listed for this step.
5) 9,15,9'-tricis-zeta-Carotene => 9,9'-dicis-zeta-Carotene. Reaction R09655. No gene is listed for this step.
6) 9,9'-dicis-zeta-Carotene => 7,9,9'-tricis-Neurosporene. Reaction R09656. No gene is listed for this step.
7) 7,9,9'-tricis-Neurosporene => 7,9,7',9'-tetracis-Lycopene. Reaction R09658. No gene is listed for this step.
8) 7,9,7',9'-tetracis-Lycopene => Lycopene. Reaction R07512. No gene is listed for this step.
9) From the product of step 2: 15-cis-Phytoene => all-trans-Phytofluene. 15-cis-Phytoene + Acceptor <=> all-trans-Phytofluene + Reduced acceptor (R09692, EC 1.3.99.28, 1.3.99.29, 1.3.99.31). Catalysed by phytoene desaturase: crtI (MKK62_16785).
10) all-trans-Phytofluene => all-trans-zeta-Carotene. all-trans-Phytofluene + Acceptor <=> all-trans-zeta-Carotene + Reduced acceptor (R04787, EC 1.3.99.28, 1.3.99.29, 1.3.99.31). Catalysed by phytoene desaturase: crtI.
11) all-trans-zeta-Carotene => all-trans-Neurosporene. all-trans-zeta-Carotene + Reduced acceptor + Oxygen <=> all-trans-Neurosporene + 2 H2O + Acceptor (R04798, EC 1.3.99.26, 1.3.99.28, 1.3.99.31). Catalysed by phytoene desaturase: crtI.
12) all-trans-Neurosporene => Lycopene. all-trans-Neurosporene + Reduced acceptor + Oxygen <=> Lycopene + Acceptor + 2 H2O (R04800, EC 1.3.99.26, 1.3.99.31). Catalysed by phytoene desaturase: crtI.

Further reactions:
Prephytoene diphosphate => 15-cis-Phytoene. Prephytoene diphosphate <=> all-trans-Phytoene + Diphosphate (R07270, EC 2.5.1.32). Catalysed by 15-cis-phytoene synthase: MKK62_16790.
gamma-Carotene => Chlorobactene. gamma-Carotene + 2 Acceptor <=> Chlorobactene + 2 Reduced acceptor (R07541, EC 1.3.99.39). Catalysed by carotenoid phi-ring synthase / carotenoid chi-ring synthase: MKK62_16810.
beta-Carotene => beta-Isorenieratene. beta-Carotene + 2 Acceptor <=> beta-Isorenieratene + 2 Reduced acceptor (R07857, EC 1.3.99.39). Catalysed by carotenoid phi-ring synthase / carotenoid chi-ring synthase: MKK62_16810.
beta-Isorenieratene => Isorenieratene. beta-Isorenieratene + 2 Acceptor <=> Isorenieratene + 2 Reduced acceptor (R07858, EC 1.3.99.39). Catalysed by carotenoid phi-ring synthase / carotenoid chi-ring synthase: MKK62_16810.

Modules complete in this genome:
Lycopene biosynthesis, geranylgeranyl-PP => lycopene (M00097)
